Organism: Molossus molossus. Proteins placed by automatic annotation (unreviewed entries).

Sub-pathway: D-ribose 5-phosphate from D-ribulose 5-phosphate (non-oxidative stage)
Step 1 of 1: ribose-5-phosphate isomerase (EC 5.3.1.6). Genes: HJG59_015797 (A0A7J8FCW2)
  aldehydo-D-ribose 5-phosphate = D-ribulose 5-phosphate [RHEA:14657]

Sub-pathway: D-glyceraldehyde 3-phosphate and beta-D-fructose 6-phosphate from D-ribose 5-phosphate and D-xylulose 5-phosphate (non-oxidative stage)
Step 2 of 3: transaldolase (EC 2.2.1.2). Genes: HJG59_017785 (A0A7J8BIP8)
  D-sedoheptulose 7-phosphate + D-glyceraldehyde 3-phosphate = D-erythrose 4-phosphate + beta-D-fructose 6-phosphate [RHEA:17053]

Sub-pathway: D-ribulose 5-phosphate from D-glucose 6-phosphate (oxidative stage)
Step 1 of 3: glucose-6-phosphate dehydrogenase (NADP(+)) (EC 1.1.1.49); glucose-6-phosphate dehydrogenase [NAD(P)(+)] (EC 1.1.1.363). Genes: HJG59_005410 (A0A7J8J5G4)
  D-glucose 6-phosphate + NADP(+) = 6-phospho-D-glucono-1,5-lactone + NADPH + H(+) [RHEA:15841]
Step 2 of 3: 6-phosphogluconolactonase (EC 3.1.1.31). Genes: HJG59_000124 (A0A7J8I2Q2)
  6-phospho-D-glucono-1,5-lactone + H2O = 6-phospho-D-gluconate + H(+) [RHEA:12556]
Step 2 of 3: 6-phosphogluconolactonase (EC 3.1.1.31); glucose-6-phosphate dehydrogenase (NADP(+)) (EC 1.1.1.49); glucose-6-phosphate dehydrogenase [NAD(P)(+)] (EC 1.1.1.363); glucose 1-dehydrogenase [NAD(P)(+)] (EC 1.1.1.47). Genes: HJG59_006121 (A0A7J8F824)
  6-phospho-D-glucono-1,5-lactone + H2O = 6-phospho-D-gluconate + H(+) [RHEA:12556]
  D-glucose 6-phosphate + NADP(+) = 6-phospho-D-glucono-1,5-lactone + NADPH + H(+) [RHEA:15841]
  D-glucose 6-phosphate + NAD(+) = 6-phospho-D-glucono-1,5-lactone + NADH + H(+) [RHEA:38215]
  D-glucose + NADP(+) = D-glucono-1,5-lactone + NADPH + H(+) [RHEA:14405]
  2-deoxy-D-glucose 6-phosphate + NADP(+) = 2-deoxy-6-phospho-D-glucono-1,5-lactone + NADPH + H(+) [RHEA:62068]
  D-galactose 6-phosphate + NAD(+) = 6-phospho-D-galactono-1,5-lactone + NADH + H(+) [RHEA:62076]
  D-galactose 6-phosphate + NADP(+) = 6-phospho-D-galactono-1,5-lactone + NADPH + H(+) [RHEA:62072]
  D-glucose + NAD(+) = D-glucono-1,5-lactone + NADH + H(+) [RHEA:14293]
  D-glucose 6-sulfate + NADP(+) = 6-sulfo-D-glucono-1,5-lactone + NADPH + H(+) [RHEA:62080]
  2-deoxy-D-glucose 6-phosphate + NAD(+) = 2-deoxy-6-phospho-D-glucono-1,5-lactone + NADH + H(+) [RHEA:62064]
  D-glucosamine 6-phosphate + NADP(+) = 2-amino-2-deoxy-6-phospho-D-glucono-1,5-lactone + NADPH + 2 H(+) [RHEA:62088]
Step 2 of 3: 6-phosphogluconolactonase (EC 3.1.1.31); glucose-6-phosphate dehydrogenase (NADP(+)) (EC 1.1.1.49); glucose-6-phosphate dehydrogenase [NAD(P)(+)] (EC 1.1.1.363); glucose 1-dehydrogenase [NAD(P)(+)] (EC 1.1.1.47). Genes: HJG59_006121 (A0A7J8F8K0)
  6-phospho-D-glucono-1,5-lactone + H2O = 6-phospho-D-gluconate + H(+) [RHEA:12556]
  D-glucose 6-phosphate + NADP(+) = 6-phospho-D-glucono-1,5-lactone + NADPH + H(+) [RHEA:15841]
  D-glucose 6-phosphate + NAD(+) = 6-phospho-D-glucono-1,5-lactone + NADH + H(+) [RHEA:38215]
  D-glucosamine 6-phosphate + NADP(+) = 2-amino-2-deoxy-6-phospho-D-glucono-1,5-lactone + NADPH + 2 H(+) [RHEA:62088]
  D-glucose + NAD(+) = D-glucono-1,5-lactone + NADH + H(+) [RHEA:14293]
  D-glucose 6-sulfate + NADP(+) = 6-sulfo-D-glucono-1,5-lactone + NADPH + H(+) [RHEA:62080]
  D-galactose 6-phosphate + NADP(+) = 6-phospho-D-galactono-1,5-lactone + NADPH + H(+) [RHEA:62072]
  2-deoxy-D-glucose 6-phosphate + NAD(+) = 2-deoxy-6-phospho-D-glucono-1,5-lactone + NADH + H(+) [RHEA:62064]
  D-galactose 6-phosphate + NAD(+) = 6-phospho-D-galactono-1,5-lactone + NADH + H(+) [RHEA:62076]
  D-glucose + NADP(+) = D-glucono-1,5-lactone + NADPH + H(+) [RHEA:14405]
  2-deoxy-D-glucose 6-phosphate + NADP(+) = 2-deoxy-6-phospho-D-glucono-1,5-lactone + NADPH + H(+) [RHEA:62068]
Step 3 of 3: phosphogluconate dehydrogenase (NADP(+)-dependent, decarboxylating) (EC 1.1.1.44). Genes: HJG59_014109 (A0A7J8FAI5)
  6-phospho-D-gluconate + NADP(+) = D-ribulose 5-phosphate + CO2 + NADPH [RHEA:10116]

Not placed at a step:
Other members. Genes: HJG59_006121 (A0A7J8F8G6)

Pathway: pentose phosphate pathway (carbohydrate degradation) in Molossus molossus.
